Beta-alanine biosynthesis in Scytalopus superciliaris

Class: Amino-acid biosynthesis. Proteins placed by automatic annotation (unreviewed entries).

Other members. Genes: Dpyd (SCYSUP_R05654, A0A7L1YWI2)
